Pathway: Glycerolipid metabolism - Candidatus Uabimicrobium helgolandensis
KEGG pathway uhl00561
Organism: Candidatus Uabimicrobium helgolandensis (Prokaryotes > Bacteria > Planctomycetota > Uabimicrobium)
Derived from the reference map by orthology, which does not show that the pathway is active here.
Class: Metabolism > Lipid metabolism

Acylglycerol degradation (module M00098, partly present)
(1) Triacylglycerol => 1,2-Diacyl-sn-glycerol. Triacylglycerol + H2O <=> 1,2-Diacyl-sn-glycerol + Fatty acid (R02250, EC 3.1.1.3). Catalysed by triacylglycerol lipase: UABHE_001872.
(2) 1,2-Diacyl-sn-glycerol => 1-Acylglycerol. 1,2-Diacyl-sn-glycerol + H2O <=> 1-Acylglycerol + Fatty acid (R02687, EC 3.1.1.3). Catalysed by triacylglycerol lipase: UABHE_001872.
(3) 1-Acylglycerol => Glycerol. Reaction R01351. No gene is listed for this step.

Further reactions
* Glycerol => sn-Glycerol 3-phosphate. ATP + Glycerol <=> ADP + sn-Glycerol 3-phosphate (R00847, EC 2.7.1.30). Catalysed by glycerol kinase: glpK (UABHE_002126), glpK (UABHE_004552).
* 1,2-Diacyl-sn-glycerol => Phosphatidate. ATP + 1,2-Diacyl-sn-glycerol <=> ADP + Phosphatidate (R02240, EC 2.7.1.107). Catalysed by diacylglycerol kinase (ATP): UABHE_004083.
* D-Glyceraldehyde <=> D-Glycerate. D-Glyceraldehyde + NAD+ + H2O <=> D-Glycerate + NADH + H+ (R01752, EC 1.2.1.3). Catalysed by aldehyde dehydrogenase (NAD+): UABHE_000256, UABHE_004382.
* D-Glycerate => 2-Phospho-D-glycerate. D-Glycerate + ATP <=> 2-Phospho-D-glycerate + ADP (R08572, EC 2.7.1.165). Catalysed by glycerate 2-kinase: UABHE_006141.
* Glycerol <=> D-Glyceraldehyde. Glycerol + NADP+ <=> D-Glyceraldehyde + NADPH + H+ (R01041, EC 1.1.1.2). Catalysed by alcohol dehydrogenase (NADP+): UABHE_004138.
